Organism: Nocardia alba. Proteins placed by automatic annotation (unreviewed entries).

Other members. Genes: lspA (DFR71_5992, A0A4R1FBF6)

Pathway: lipoprotein biosynthesis (signal peptide cleavage) (protein modification) in Nocardia alba.
